Organism: Paraburkholderia rhizosphaerae. Proteins placed by automatic annotation (unreviewed entries).

Member: UDP-N-acetylglucosamine diphosphorylase (EC 2.7.7.23); glucosamine-1-phosphate N-acetyltransferase (EC 2.3.1.157). Genes: glmU (BX592_106249, A0A4R8LXP1)
  N-acetyl-alpha-D-glucosamine 1-phosphate + UTP + H(+) = UDP-N-acetyl-alpha-D-glucosamine + diphosphate [RHEA:13509]
  alpha-D-glucosamine 1-phosphate + acetyl-CoA = N-acetyl-alpha-D-glucosamine 1-phosphate + CoA + H(+) [RHEA:13725]
Member: UDP-3-O-(3-hydroxymyristoyl)glucosamine N-acyltransferase (EC 2.3.1.191). Genes: lpxD (BX592_12352, A0A4R8LG19)
  a UDP-3-O-[(3R)-3-hydroxyacyl]-alpha-D-glucosamine + a (3R)-hydroxyacyl-[ACP] = a UDP-2-N,3-O-bis[(3R)-3-hydroxyacyl]-alpha-D-glucosamine + holo-[ACP] + H(+) [RHEA:53836]
Member: lipid-A-disaccharide synthase (EC 2.4.1.182). Genes: lpxB (BX592_12349, A0A4R8LG31)
  a lipid X + a UDP-2-N,3-O-bis[(3R)-3-hydroxyacyl]-alpha-D-glucosamine = a lipid A disaccharide + UDP + H(+) [RHEA:67828]

Pathway: LPS lipid A biosynthesis (bacterial outer membrane biogenesis) in Paraburkholderia rhizosphaerae.
